Gut microbiome atlas model msp_0592: Pyrimidine metabolism
Organism: unclassified Christensenellaceae-Catabacteriaceae (metagenomic species pangenome msp_0592)
51 reactions.
The model file names no subsystems; reactions are grouped by the subsystem or pathway that their identifiers have in BiGG, VMH, KEGG or MetaCyc, so a group may be only a fragment of its pathway.

- H2O + UDP-glucose => Glucose-1-phosphate + UMP in the cytosol. UDPglucose pyrophosphohydrolase (EC 3.6.1.8, 3.6.1.9, 3.6.1.45), no gene assigned.
- ATP + UMP <=> ADP + UDP in the cytosol. ATP:nucleoside-phosphate phosphotransferase (EC 2.7.4.4, 2.7.4.14, 2.7.4.22, 2.7.4.-), no gene assigned.
- H2O + UMP => Phosphate + H+ + Uridine in the cytosol. Uridine 5'-monophosphate phosphohydrolase (EC 3.1.3.5, 3.1.3.5), no gene assigned.
- ATP + Uridine => ADP + UMP in the cytosol. ATP:uridine 5'-phosphotransferase (EC 2.7.1.48), no gene assigned.
- H+ + Orotidylic acid <=> CO2 + UMP in the cytosol. Orotidine-5'-phosphate carboxy-lyase (EC 4.1.1.23), no gene assigned.
- UTP + Uridine => UDP + UMP in the cytosol. UTP:uridine 5'-phosphotransferase (EC 2.7.1.48), no gene assigned.
- GTP + Uridine => GDP + UMP in the cytosol. GTP:uridine 5'-phosphotransferase (EC 2.7.1.48), no gene assigned.
- ITP + Uridine => IDP + UMP in the cytosol. ITP:uridine 5'-phosphotransferase (EC 2.7.1.48), no gene assigned.
- Phosphate + H+ + Uridine <=> Uracil + Ribose 1-phosphate in the cytosol. Uridine:orthophosphate ribosyltransferase (EC 2.4.2.2, 2.4.2.3), no gene assigned.
- Uracil + PRPP => PPi + UMP in the cytosol. UMP:pyrophosphate phosphoribosyltransferase (EC 2.4.2.9), no gene assigned.
- Uracil + ribose-5-phosphate => H2O + Pseudouridine 5'-phosphate in the cytosol. Uracil hydro-lyase (adding D-ribose 5-phosphate) (EC 4.2.1.70), no gene assigned.
- Phosphate + H+ + Deoxyuridine <=> Uracil + deoxyribose-1-phosphate in the cytosol. deoxyuridine:orthophosphate 2-deoxy-D-ribosyltransferase (EC 2.4.2.1, 2.4.2.4, 2.4.2.23, 2.4.2.2), no gene assigned.
- Phosphate + H+ + Thymidine <=> Thymine + deoxyribose-1-phosphate in the cytosol. Thymidine:orthophosphate deoxyribosyltransferase (EC 2.4.2.4), no gene assigned.
- Phosphate + H+ + Cytidine <=> Cytosine + Ribose 1-phosphate in the cytosol. Cytidine:orthophosphate alpha-D-ribosyltransferase (EC 2.4.2.2), no gene assigned.
- dGTP + Uridine => UMP + dGDP in the cytosol. dGTP:uridine 5'-phosphotransferase (EC 2.7.1.48), no gene assigned.
- Uridine + dUTP => UMP + dUDP in the cytosol. dUTP:uridine 5'-phosphotransferase (EC 2.7.1.48), no gene assigned.
- ATP + dUMP <=> ADP + dUDP in the cytosol. ATP:dTMP phosphotransferase (EC 2.7.4.4, 2.7.4.9), no gene assigned.
- H2O + CMP => Phosphate + H+ + Cytidine in the cytosol. Cytidine-5'-monophosphate phosphohydrolase (EC 3.1.3.5, 3.1.3.5), no gene assigned.
- ATP + Cytidine => ADP + CMP in the cytosol. ATP:cytidine 5'-phosphotransferase (EC 2.7.1.48), no gene assigned.
- UTP + Cytidine => UDP + CMP in the cytosol. UTP:cytidine 5'-phosphotransferase (EC 2.7.1.48), no gene assigned.
- GTP + Cytidine => GDP + CMP in the cytosol. GTP:cytidine 5'-phosphotransferase (EC 2.7.1.48), no gene assigned.
- ITP + Cytidine => CMP + IDP in the cytosol. ITP:cytidine 5'-phosphotransferase (EC 2.7.1.48), no gene assigned.
- H2O + H+ + Cytidine => NH3 + Uridine in the cytosol. Cytidine aminohydrolase (EC 3.5.4.5), no gene assigned.
- dGTP + Cytidine => CMP + dGDP in the cytosol. dGTP:cytidine 5'-phosphotransferase (EC 2.7.1.48), no gene assigned.
- dUTP + Cytidine => CMP + dUDP in the cytosol. dUTP:cytidine 5'-phosphotransferase (EC 2.7.1.48), no gene assigned.
- ATP + CMP <=> ADP + CDP in the cytosol. ATP:CMP phosphotransferase (EC 2.7.4.14), no gene assigned.
- H2O + 2 ATP + L-Glutamine + H2CO3 => 2 ADP + Phosphate + L-Glutamate + H+ + Carbamoylphosphate in the cytosol. Carbon-dioxide:L-glutamine amido-ligase (ADP-forming, (EC 6.3.5.5), no gene assigned.
- L-Aspartate + Carbamoylphosphate => Phosphate + 2 H+ + N-Carbamoyl-L-aspartate in the cytosol. Carbamoyl-phosphate:L-aspartate carbamoyltransferase (EC 2.1.3.2), no gene assigned.
- H2O + S-Dihydroorotate <=> H+ + N-Carbamoyl-L-aspartate in the cytosol. (S)-Dihydroorotate amidohydrolase (EC 3.5.2.3), no gene assigned.
- H2O + UppppU => UTP + UMP in the cytosol. P1,P4-Bis(5'-nucleosyl)-tetraphosphate nucleotidohydrolase (EC 3.6.1.17), no gene assigned.
- ATP + NH3 + UTP <=> ADP + Phosphate + CTP + 2 H+ in the cytosol. UTP:ammonia ligase(ADP-forming) (EC 6.3.4.2), no gene assigned.
- H2O + CTP => PPi + CMP in the cytosol. CTP pyrophosphohydrolase (EC 3.6.1.8), no gene assigned.
- H2O + ATP + L-Glutamine + UTP => ADP + Phosphate + L-Glutamate + CTP + 2 H+ in the cytosol. UTP:ammonia ligase(ADP-forming) (EC 6.3.4.2), no gene assigned.
- H2O + UTP => PPi + UMP in the cytosol. Uridine triphosphate pyrophosphohydrolase (EC 3.6.1.8, 3.6.1.19), no gene assigned.
- UTP + trdrd => H2O + dUTP + trdox in the cytosol. Ribonucleotide reductase: UTP (EC 1.17.4.2), no gene assigned.
- H2O + dUTP => PPi + dUMP in the cytosol. dUTP nucleotidohydrolase (EC 3.6.1.19, 3.6.1.23), no gene assigned.
- H2O + dUMP => Phosphate + H+ + Deoxyuridine in the cytosol. 5'-nucleotidase (dUMP) (EC 3.1.3.5, 3.1.3.5), no gene assigned.
- ATP + Deoxyuridine => ADP + dUMP in the cytosol. ATP:deoxyuridine 5'-phosphotransferase (EC 2.7.1.21), no gene assigned.
- ATP + dTMP <=> ADP + dTDP in the cytosol. ATP:dTMP phosphotransferase (EC 2.7.4.12, 2.7.4.9), no gene assigned.
- H2O + Hydrouracil => H+ + 3-Ureidopropanoate in the cytosol. 5,6-Dihydrouracil amidohydrolase (EC 3.5.2.2), no gene assigned.
- H2O + H+ + Deoxycytidine => NH3 + Deoxyuridine in the cytosol. Deoxycytidine aminohydrolase (EC 3.5.4.14, 3.5.4.5), no gene assigned.
- H2O + Dihydrothymine => H+ + 3-Ureidoisobutyrate in the cytosol. 5,6-Dihydrothymine amidohydrolase (EC 3.5.2.2), no gene assigned.
- ATP + Pseudouridine => ADP + Pseudouridine 5'-phosphate in the cytosol. ATP:pseudouridine 5'-phosphotransferase (EC 2.7.1.83), no gene assigned.
- H2O + 2',3'-Cyclic UMP => 3'-UMP in the cytosol. 2',3'-Cyclic UMP 3'-nucleotidohydrolase (EC 3.1.4.16), no gene assigned.
- H2O + 3'-UMP => Phosphate + H+ + Uridine in the cytosol. Uridine 3'-monophosphate phosphohydrolase (EC 3.1.3.6), no gene assigned.
- H2O + 2',3'-Cyclic CMP => 3'-CMP in the cytosol. 2',3'-Cyclic CMP 3'-nucleotidohydrolase (EC 3.1.4.16), no gene assigned.
- H2O + 3'-CMP => Phosphate + H+ + Cytidine in the cytosol. Cytidine 3'-phosphate phosphohydrolase (EC 3.1.3.6), no gene assigned.
- NADP + trdrd => NADPH + H+ + trdox in the cytosol. TRDR (EC 1.6.4.5, 1.8.1.9), no gene assigned.
- NADH + H+ + Orotate => NAD + S-Dihydroorotate in the cytosol. (S)-Dihydroorotate:(acceptor) oxidoreductase (EC 1.3.1.14, 1.3.99.11, 1.3.3.2), no gene assigned.
- S-Dihydroorotate + Chinone => Orotate + Quinol in the cytosol. (S)-dihydroorotate:quinone oxidoreductase (EC 1.3.5.2), no gene assigned.
- PRPP + Orotate => PPi + Orotidylic acid in the cytosol. Orotidine-5'-phosphate:pyrophosphate phosphoribosyltransferase (EC 2.4.2.10), no gene assigned.